A KEGG organism pathway
Organism: Kingella potus (Prokaryotes > Bacteria > Betaproteobacteria > Kingella)
Derived from the reference map by orthology, which does not show that the pathway is active here.

Reactions
- Enzyme N6-(dihydrolipoyl)lysine => Enzyme N6-(lipoyl)lysine. Enzyme N6-(dihydrolipoyl)lysine + NAD+ <=> Enzyme N6-(lipoyl)lysine + NADH + H+ (R07618, EC 1.8.1.4). Catalysed by dihydrolipoyl dehydrogenase: lpdA (LVJ84_05900), LVJ84_12170.

The pathway described above: Valine, leucine and isoleucine degradation - Kingella potus
KEGG pathway kpot00280
Class: Metabolism > Amino acid metabolism
